A KEGG organism pathway
Organism: Candidatus Mycalebacterium zealandia (Prokaryotes > Bacteria > Thermodesulfobacteriota > Mycalebacterium)
The steps and any description are KEGG's general ones. This genome's genes are matched to them by orthology.
Only part of this genome's gene assignments is listed here.

[Reaction sequence 1 (genes listed for only part of it)]
1) L-Aspartate => Iminoaspartate. L-Aspartate + Oxygen <=> Iminoaspartate + Hydrogen peroxide (R00481, EC 1.4.3.16). Catalysed by L-aspartate oxidase: nadB (GKS04_01390).
2) Iminoaspartate => Quinolinate. Quinolinate + 2 H2O + Orthophosphate <=> Iminoaspartate + Glycerone phosphate (R04292, EC 2.5.1.72). Catalysed by quinolinate synthase: nadA (GKS04_01400).
3) Quinolinate => Nicotinate D-ribonucleotide. Nicotinate D-ribonucleotide + Diphosphate + CO2 <=> Quinolinate + 5-Phospho-alpha-D-ribose 1-diphosphate (R03348, EC 2.4.2.19). Catalysed by nicotinate-nucleotide pyrophosphorylase (carboxylating): nadC (GKS04_01395).
4) Nicotinate D-ribonucleotide <=> Deamino-NAD+. ATP + Nicotinate D-ribonucleotide <=> Diphosphate + Deamino-NAD+ (R03005, EC 2.7.7.18). Catalysed by nicotinate-nucleotide adenylyltransferase: nadD (GKS04_01650).
5) Deamino-NAD+ => NAD+. Reaction R00189 or R00257.

[Further reactions]
  Nicotinate D-ribonucleotide => Nicotinate D-ribonucleoside. Nicotinate D-ribonucleotide + H2O <=> Nicotinate D-ribonucleoside + Orthophosphate (R03346, EC 3.1.3.5). Catalysed by 5'/3'-nucleotidase: surE (GKS04_03820).
  Nicotinamide D-ribonucleotide <=> NAD+. ATP + Nicotinamide D-ribonucleotide <=> Diphosphate + NAD+ (R00137, EC 2.7.7.18). Catalysed by nicotinate-nucleotide adenylyltransferase: nadD.
  Nicotinamide D-ribonucleotide => Nicotinamide-beta-riboside. Nicotinamide D-ribonucleotide + H2O <=> Nicotinamide-beta-riboside + Orthophosphate (R02323, EC 3.1.3.5). Catalysed by 5'/3'-nucleotidase: surE.

The pathway described above: Nicotinate and nicotinamide metabolism - Candidatus Mycalebacterium zealandia
KEGG pathway mzl00760
Class: Metabolism > Metabolism of cofactors and vitamins
